Propanoyl-CoA degradation in Qipengyuania vulgaris

Class: Metabolic intermediate metabolism. Proteins placed by automatic annotation (unreviewed entries).

Sub-pathway: succinyl-CoA from propanoyl-CoA
Step 1 of 3: propionyl-CoA carboxylase (EC 6.4.1.3). Genes: GRI69_12830 (A0A844XUI6)
  propanoyl-CoA + hydrogencarbonate + ATP = (S)-methylmalonyl-CoA + ADP + phosphate + H(+) [RHEA:23720]
